Polypeptide chain elongation in Leptospira brenneri

Class: Protein biosynthesis. Proteins placed by automatic annotation (unreviewed entries).

Other members. Genes: efp (EHQ30_11890, A0A2M9XY57)
